Organism: Ostreococcus lucimarinus
Source: MapMan bin assignment (Mercator4 X4, Ensembl Plants 39)

Genes assigned to this bin (1):
- ATS1 (ATP sulfurylase (sulfate adenylyltransferase))

MapMan bin: Nutrient uptake > sulfur assimilation > sulfate assimilation > ATP sulfurylase
Identifier: 25.2.1.1
Parent bin: Nutrient uptake > sulfur assimilation > sulfate assimilation
